Pathway: Non-homologous end-joining - Luteibacter pinisoli
KEGG pathway lpy03450
Organism: Luteibacter pinisoli (Prokaryotes > Bacteria > other Gammaproteobacteria > Luteibacter)
The steps and any description are KEGG's general ones. This genome's genes are matched to them by orthology.
Class: Genetic Information Processing > Replication and repair

Genes
- FIV34_17235: Ku protein [K10979]
- ligD (FIV34_20175): DNA ligase D [K01971; EC 6.5.1.1]
